Organism: Microlunatus flavus. Proteins placed by automatic annotation (unreviewed entries).

Member: D-alanine--D-alanine ligase (EC 6.3.2.4). Genes: ddl (SAMN05421756_101868, A0A1H9B7K1), ddl (SAMN05421756_106175, A0A1H9JEJ4)
  2 D-alanine + ATP = D-alanyl-D-alanine + ADP + phosphate + H(+) [RHEA:11224]
Member: UDP-N-acetylmuramate dehydrogenase (EC 1.3.1.98). Genes: murB (SAMN05421756_109103, A0A1H9LUU6)
  UDP-N-acetyl-alpha-D-muramate + NADP(+) = UDP-N-acetyl-3-O-(1-carboxyvinyl)-alpha-D-glucosamine + NADPH + H(+) [RHEA:12248]
Member: glutamate racemase (EC 5.1.1.3). Genes: murI (SAMN05421756_102274, A0A1H9CNR7)
  L-glutamate = D-glutamate [RHEA:12813]
Member: UDP-N-acetylmuramoyl-L-alanine--D-glutamate ligase (EC 6.3.2.9). Genes: murD (SAMN05421756_104231, A0A1H9HFH7)
  UDP-N-acetyl-alpha-D-muramoyl-L-alanine + D-glutamate + ATP = UDP-N-acetyl-alpha-D-muramoyl-L-alanyl-D-glutamate + ADP + phosphate + H(+) [RHEA:16429]
Member: UDP-N-acetylmuramate--L-alanine ligase (EC 6.3.2.8). Genes: murC (SAMN05421756_104228, A0A1H9HF35)
  UDP-N-acetyl-alpha-D-muramate + L-alanine + ATP = UDP-N-acetyl-alpha-D-muramoyl-L-alanine + ADP + phosphate + H(+) [RHEA:23372]
Member: UDP-N-acetylmuramoyl-L-alanyl-D-glutamate--2,6-diaminopimelate ligase (EC 6.3.2.13). Genes: murE (SAMN05421756_104234, A0A1H9HFM1)
  UDP-N-acetyl-alpha-D-muramoyl-L-alanyl-D-glutamate + meso-2,6-diaminopimelate + ATP = UDP-N-acetyl-alpha-D-muramoyl-L-alanyl-gamma-D-glutamyl-meso-2,6-diaminopimelate + ADP + phosphate + H(+) [RHEA:23676]
Member: UDP-N-acetylmuramoyl-tripeptide--D-alanyl-D-alanine ligase (EC 6.3.2.10). Genes: murF (SAMN05421756_104233, A0A1H9HFM2)
  D-alanyl-D-alanine + UDP-N-acetyl-alpha-D-muramoyl-L-alanyl-gamma-D-glutamyl-meso-2,6-diaminopimelate + ATP = UDP-N-acetyl-alpha-D-muramoyl-L-alanyl-gamma-D-glutamyl-meso-2,6-diaminopimeloyl-D-alanyl-D-alanine + ADP + phosphate + H(+) [RHEA:28374]
Member: phospho-N-acetylmuramoyl-pentapeptide-transferase (EC 2.7.8.13). Genes: mraY (SAMN05421756_104232, A0A1H9HFH3)
  UDP-N-acetyl-alpha-D-muramoyl-L-alanyl-gamma-D-glutamyl-meso-2,6-diaminopimeloyl-D-alanyl-D-alanine + di-trans,octa-cis-undecaprenyl phosphate = di-trans,octa-cis-undecaprenyl diphospho-N-acetyl-alpha-D-muramoyl-L-alanyl-D-glutamyl-meso-2,6-diaminopimeloyl-D-alanyl-D-alanine + UMP [RHEA:28386]
Member: undecaprenyldiphospho-muramoylpentapeptide beta-N-acetylglucosaminyltransferase (EC 2.4.1.227). Genes: murG (SAMN05421756_104229, A0A1H9HFC1)
  di-trans,octa-cis-undecaprenyl diphospho-N-acetyl-alpha-D-muramoyl-L-alanyl-D-glutamyl-meso-2,6-diaminopimeloyl-D-alanyl-D-alanine + UDP-N-acetyl-alpha-D-glucosamine = di-trans,octa-cis-undecaprenyl diphospho-[N-acetyl-alpha-D-glucosaminyl-(1->4)]-N-acetyl-alpha-D-muramoyl-L-alanyl-D-glutamyl-meso-2,6-diaminopimeloyl-D-alanyl-D-alanine + UDP + H(+) [RHEA:31227]
Member: lipid II isoglutaminyl synthase (glutamine-hydrolyzing) (EC 6.3.5.13); glutaminase (EC 3.5.1.2). Genes: gatD (SAMN05421756_102299, A0A1H9CRI9)
  beta-D-GlcNAc-(1->4)-Mur2Ac(oyl-L-Ala-gamma-D-Glu-L-Lys-D-Ala-D-Ala)-di-trans,octa-cis-undecaprenyl diphosphate + L-glutamine + ATP + H2O = beta-D-GlcNAc-(1->4)-Mur2Ac(oyl-L-Ala-D-isoglutaminyl-L-Lys-D-Ala-D-Ala)-di-trans,octa-cis-undecaprenyl diphosphate + L-glutamate + ADP + phosphate + H(+) [RHEA:57928]
  L-glutamine + H2O = L-glutamate + NH4(+) [RHEA:15889]
Member: lipid II isoglutaminyl synthase (glutamine-hydrolyzing) (EC 6.3.5.13). Genes: murT (SAMN05421756_102300, A0A1H9CR65)
  beta-D-GlcNAc-(1->4)-Mur2Ac(oyl-L-Ala-gamma-D-Glu-L-Lys-D-Ala-D-Ala)-di-trans,octa-cis-undecaprenyl diphosphate + L-glutamine + ATP + H2O = beta-D-GlcNAc-(1->4)-Mur2Ac(oyl-L-Ala-D-isoglutaminyl-L-Lys-D-Ala-D-Ala)-di-trans,octa-cis-undecaprenyl diphosphate + L-glutamate + ADP + phosphate + H(+) [RHEA:57928]
  beta-D-GlcNAc-(1->4)-Mur2Ac(oyl-L-Ala-gamma-D-Glu-L-Lys-D-Ala-D-Ala)-di-trans,octa-cis-undecaprenyl diphosphate + ATP = beta-D-GlcNAc-(1->4)-Mur2Ac(oyl-L-Ala-gamma-D-O-P-Glu-L-Lys-D-Ala-D-Ala)-di-trans,octa-cis-undecaprenyl diphosphate + ADP [RHEA:59488]
  beta-D-GlcNAc-(1->4)-Mur2Ac(oyl-L-Ala-gamma-D-O-P-Glu-L-Lys-D-Ala-D-Ala)-di-trans,octa-cis-undecaprenyl diphosphate + NH4(+) = beta-D-GlcNAc-(1->4)-Mur2Ac(oyl-L-Ala-D-isoglutaminyl-L-Lys-D-Ala-D-Ala)-di-trans,octa-cis-undecaprenyl diphosphate + phosphate + H(+) [RHEA:57932]
Other members. Genes: SAMN05421756_101795 (A0A1H9B138), SAMN05421756_107105 (A0A1H9K944)

Pathway: peptidoglycan biosynthesis (cell wall biogenesis) in Microlunatus flavus.
